# Fanconi anemia pathway - Meleagris gallopavo (turkey)
KEGG pathway mgp03460
Organism: Meleagris gallopavo (turkey) (Eukaryotes > Animals > Birds > Galliformes)
Derived from the reference map by orthology, which does not show that the pathway is active here.
Class: Genetic Information Processing > Replication and repair

Interactions and regulation (reference wiring, genes placed by orthology):
  The complex of ATRIP + ATR phosphorylates FANCM, FANCA, FANCG and FANCI.
  FANCM binds FAAP24 and CENPS.
  FAAP24 binds TELO2.
  TELO2 activates ATR.
  ATR phosphorylates BRCA1.
  The complex of USP1 + WDR48 inhibits FANCL.
  The complex of FANCM + FANCG + FANCL + FAAP100 + FANCA + FANCB + UBE2T + CENPS + FANCC + FAAP24 + HES4/HES1 + FANCE + FANCF ubiquitinates FANCI and FANCD2.
  FANCD2 activates BRCA2 and FAN1.
  BRCA2 activates RAD51.
  FAN1 activates the complex of MLH1 + PMS2.
  The complex of BLM + RMI1 + TOP3A/TOP3B binds FANCM and RPA1/RPA2/RPA3.
  BRIP1 binds the complex of PALB2 + BRCA2.
  BRIP1 activates the complex of MLH1 + PMS2.
  The complex of PALB2 + BRCA2 activates RAD51C.

Genes:
  REV3L (100542364): DNA polymerase zeta catalytic subunit [K02350; EC 2.7.7.7]
  TOP3A (100543843): DNA topoisomerase 3-alpha [K03165; EC 5.6.2.1]
  TOP3B (100545231): DNA topoisomerase 3-beta-1 isoform X1 [K03165; EC 5.6.2.1]
  POLH (100539956): DNA polymerase eta [K03509; EC 2.7.7.7]
  100543957: DNA polymerase kappa-like [K03511; EC 2.7.7.7]
  POLK (104914968): DNA polymerase kappa-like isoform X1 [K03511; EC 2.7.7.7]
  REV1 (100539079): DNA repair protein REV1 [K03515; EC 2.7.7.-]
  RAD51 (100542527): DNA repair protein RAD51 homolog 1 [K04482]
  HES4 (100543952): LOW QUALITY PROTEIN: transcription factor HES-4 [K06054]
  HES1 (104912623): transcription factor HES-1 [K06054]
  ATR (100542484): serine/threonine-protein kinase ATR [K06640; EC 2.7.11.1]
  RPA1 (100538396): replication protein A 70 kDa DNA-binding subunit [K07466]
  MLH1 (100547634): DNA mismatch repair protein Mlh1 [K08734]
  BRCA2 (100542730): LOW QUALITY PROTEIN: breast cancer type 2 susceptibility protein [K08775]
  SLX4 (100541934): structure-specific endonuclease subunit SLX4 isoform X1 [K10484]
  BRCA1 (100548521): breast cancer type 1 susceptibility protein homolog isoform X1 [K10605; EC 2.3.2.27]
  FANCL (100540678): E3 ubiquitin-protein ligase FANCL isoform X1 [K10606; EC 2.3.2.27]
  RPA2 (100542097): replication protein A 32 kDa subunit [K10739]
  RPA3 (104915636): replication protein A 14 kDa subunit [K10740]
  ERCC4 (100542086): DNA repair endonuclease XPF [K10848; EC 3.1.-.-]
  PMS2 (100543172): mismatch repair endonuclease PMS2 [K10858]
  RAD51C (100549794): DNA repair protein RAD51 homolog 3 isoform X1 [K10870]
  EME1 (104913828): LOW QUALITY PROTEIN: crossover junction endonuclease EME1 [K10882; EC 3.1.22.-]
  EME2 (100545654): crossover junction endonuclease EME2 [K10883]
  FANCA (100542389): fanconi anemia group A protein [K10888]
  FANCB (104914809): fanconi anemia group B protein [K10889]
  FANCC (100547299): fanconi anemia group C protein [K10890]
  FANCD2 (100546871): fanconi anemia group D2 protein [K10891]
  FANCE (104914529): fanconi anemia group E protein [K10892]
  FANCF (104910935): fanconi anemia group F protein [K10893]
  FANCG (100546383): fanconi anemia group G protein [K10894]
  FANCI (100548812): fanconi anemia group I protein [K10895]
  FANCM (100544656): fanconi anemia group M protein [K10896]
  PALB2 (104913485): partner and localizer of BRCA2 [K10897]
  FAAP24 (100542082): fanconi anemia-associated protein [K10898]
  BLM (100550982): Bloom syndrome protein [K10901; EC 5.6.2.4]
  ATRIP (100539105): ATR interacting protein [K10905]
  RMI1 (100545764): RecQ-mediated genome instability protein 1 [K10990]
  FAAP100 (100540191): fanconi anemia core complex 100 kDa subunit [K10993]
  TELO2 (100551328): telomere length regulation protein TEL2 homolog isoform X1 [K11137]
  CENPS (104914160): centromere protein S [K11511]
  USP1 (100550349): ubiquitin carboxyl-terminal hydrolase 1 [K11832; EC 3.4.19.12]
  UBE2T (100539069): ubiquitin-conjugating enzyme E2 T [K13960; EC 2.3.2.23]
  104912486: structure-specific endonuclease subunit SLX1 [K15078; EC 3.6.1.-]
  WDR48 (100541920): WD repeat-containing protein 48 [K15361]
  BRIP1 (100540611): Fanconi anemia group J protein isoform X2 [K15362; EC 5.6.2.3]
  FAN1 (100541720): fanconi-associated nuclease 1 [K15363; EC 3.1.21.-, 3.1.4.1]
  POLN (100542065): DNA polymerase nu [K16618; EC 2.7.7.7]
